Oleoresin monoterpene volatiles biosynthesis

Organism: Arabidopsis lyrata
Source: Plant Reactome R-ALY-1119593; GO: monoterpene biosynthetic process (GO:0043693)

Inferred computationally, by protein orthology, from the curated rice pathway; names of forms and residue numbers follow that pathway's proteins.

Parent pathway: Secondary metabolism

Steps:

Step 1. (-)-(4S)-limonene synthase
Inputs: GPP
Outputs: (-)-limonene + PPi
Takes place in: plastid stroma
Enzyme or catalyst: LOC9306204, (4S)-limonene synthase activity (EC 4.2.3.16)
Where:
  GPP = geranyl diphosphate
  (-)-limonene = (4S)-limonene

Participating genes (1): LOC9306204